# Homologous recombination - Nematostella vectensis (starlet sea anemone)
KEGG pathway nve03440
Organism: Nematostella vectensis (starlet sea anemone) (Eukaryotes > Animals > other Eumetazoa > Cnidarians)
Genes are placed on KEGG's reference pathway by orthology. The organism may not use every step.
Class: Genetic Information Processing > Replication and repair

Interactions and regulation (reference wiring, genes placed by orthology):
  5516263 [RAD50] binds 5507797 [MRE11] and 5504376 [RBBP8].
  5516263 [RAD50] is linked to 5513388 [NBN] (relation type not given).
  5504376 [RBBP8] binds 5507797 [MRE11].
  116604833 [BRIP1] binds 5510538 [TOPBP1].
  5507658 [BABAM] binds 5504437 [BRE] and 116603519 [BRCC3]/5506613 [BRCC3].

Genes:
  5509274: single-stranded DNA-binding protein 1-A, mitochondrial [K03111]
  5516263: DNA repair protein RAD50 [K10866; EC 3.6.-.-]
  5507797: double-strand break repair protein MRE11 isoform X1 [K10865]
  5513388: nibrin [K10867]
  5507831: serine-protein kinase ATM [K04728; EC 2.7.11.1]
  5521126: BRCA1-associated RING domain protein 1 [K10683]
  5504376: uncharacterized protein LOC5504376 isoform X3 [K20773; EC 3.1.-.-]
  116604833: Fanconi anemia group J protein homolog [K15362; EC 5.6.2.3]
  5510538: DNA topoisomerase 2-binding protein 1-A isoform X1 [K10728]
  5507658: BRISC and BRCA1-A complex member 1 isoform X1 [K20776]
  5504437: BRISC and BRCA1-A complex member 2 [K12173]
  116603519: lys-63-specific deubiquitinase BRCC36-like [K11864; EC 3.4.19.-]
  5506613: lys-63-specific deubiquitinase BRCC36 [K11864; EC 3.4.19.-]
  116604276: 26S proteasome complex subunit SEM1-like [K10881]
  5514996: synaptonemal complex protein 3 [K19528]
  5507561: replication protein [K07466]
  116619139: replication protein [K10739]
  5521318: replication protein [K10740]
  116604034: DNA repair protein RAD51 homolog B-like [K04482]
  5522053: DNA repair protein RAD52 homolog isoform X1 [K10873]
  5511987: DNA repair protein RAD51 homolog 2 isoform X2 [K10869]
  116614798: DNA repair protein RAD51 homolog 3-like [K10870]
  5496071: DNA repair protein RAD51 homolog 2 [K10870]
  116620708: DNA repair protein RAD51 homolog 4-like isoform X1 [K10871]
  5509936: DNA repair protein XRCC2 [K10879]
  116612147: DNA repair protein XRCC3-like isoform X1 [K10880]
  5499561: DNA repair and recombination protein RAD54-like [K10875; EC 5.6.2.-]
  5507503: DNA repair and recombination protein RAD54-like [K10875; EC 5.6.2.-]
  5510937: DNA repair and recombination protein RAD54B isoform X1 [K10877; EC 5.6.2.-]
  116612988: DNA polymerase zeta catalytic subunit-like [K02327; EC 2.7.7.7]
  5521437: DNA polymerase delta catalytic subunit [K02327; EC 2.7.7.7]
  5499929: DNA polymerase delta subunit 2 [K02328]
  5509542: DNA polymerase delta subunit 2 [K02328]
  5503223: DNA polymerase delta subunit 3 isoform X1 [K03504]
  5513068: DNA polymerase delta subunit 4 isoform X1 [K03505]
  116605606: Bloom syndrome protein homolog [K10901; EC 5.6.2.4]
  5504286: LOW QUALITY PROTEIN: uncharacterized protein LOC5504286 [K10901; EC 5.6.2.4]
  5511714: DNA topoisomerase 3-alpha [K03165; EC 5.6.2.1]
  5516236: DNA topoisomerase 3-beta-1 [K03165; EC 5.6.2.1]
  116618619: crossover junction endonuclease MUS81-like [K08991; EC 3.1.22.-]
  5516851: crossover junction endonuclease EME1 [K10882; EC 3.1.22.-]
